Glycerolipid metabolism - Cucurbita maxima (winter squash)
KEGG pathway cmax00561
Organism: Cucurbita maxima (winter squash) (Eukaryotes > Plants > Eudicots > Cucumber family)
The steps and any description are KEGG's general ones. This genome's genes are matched to them by orthology.
Class: Metabolism > Lipid metabolism

Triacylglycerol biosynthesis (module M00089, complete in this genome)
(1) sn-Glycerol 3-phosphate => 1-Acyl-sn-glycerol 3-phosphate. sn-Glycerol 3-phosphate + Acyl-CoA <=> 1-Acyl-sn-glycerol 3-phosphate + CoA (R00851, EC 2.3.1.15). Catalysed by glycerol-3-phosphate O-acyltransferase: 111466839, 111491142; glycerol-3-phosphate O-acyltransferase 3/4: 111468221, 111486474; glycerol-3-phosphate acyltransferase: 111468458, 111470141, 111482216, 111486337, 111488787, 111489013, 111498052, 111499251.
(2) 1-Acyl-sn-glycerol 3-phosphate => Phosphatidate. Phosphatidate + CoA <=> 1-Acyl-sn-glycerol 3-phosphate + Acyl-CoA (R02241, EC 2.3.1.51). Catalysed by 1-acyl-sn-glycerol-3-phosphate acyltransferase: 111470558, 111472571; lysocardiolipin and lysophospholipid acyltransferase: 111486054, 111492287, 111496560; lysophospholipid acyltransferase: 111465025, 111498398; lysophosphatidic acid acyltransferase / lysophosphatidylinositol acyltransferase: 111467086, 111481661, 111492656; TAG lipase / steryl ester hydrolase / phospholipase A2 / LPA acyltransferase: 111465930, 111467158.
(3) Phosphatidate => 1,2-Diacyl-sn-glycerol. Phosphatidate + H2O <=> 1,2-Diacyl-sn-glycerol + Orthophosphate (R02239, EC 3.1.3.4). Catalysed by phosphatidate phosphatase LPIN: 111471119, 111482168, 111491862, 111496442, 111498586; diacylglycerol diphosphate phosphatase / phosphatidate phosphatase: 111467711, 111467806, 111479980, 111481688, 111481849, 111487629, 111489045.
(4) 1,2-Diacyl-sn-glycerol => Triacylglycerol. Triacylglycerol + CoA <=> 1,2-Diacyl-sn-glycerol + Acyl-CoA (R02251, EC 2.3.1.20). Catalysed by diacylglycerol O-acyltransferase 1: 111493820; diacylglycerol O-acyltransferase 2, plant: 111465195; diacylglycerol O-acyltransferase 3, plant: 111470783, 111479426; diacylglycerol/phytol O-acyltransferase: 111465459, 111482057, 111486638, 111493683.

Acylglycerol degradation (module M00098, complete in this genome)
(1) Triacylglycerol => 1,2-Diacyl-sn-glycerol. Triacylglycerol + H2O <=> 1,2-Diacyl-sn-glycerol + Fatty acid (R02250, EC 3.1.1.3). Catalysed by TAG lipase / steryl ester hydrolase / phospholipase A2 / LPA acyltransferase: 111465930, 111467158.
(2) 1,2-Diacyl-sn-glycerol => 1-Acylglycerol. 1,2-Diacyl-sn-glycerol + H2O <=> 1-Acylglycerol + Fatty acid (R02687, EC 3.1.1.3). Catalysed by TAG lipase / steryl ester hydrolase / phospholipase A2 / LPA acyltransferase: 111465930, 111467158.
(3) 1-Acylglycerol => Glycerol. 1-Acylglycerol + H2O <=> Glycerol + Fatty acid (R01351, EC 3.1.1.23). Catalysed by acylglycerol lipase: 111477621, 111489636, 111490147, 111495282, 111495780, 111495824.

Sulfoquinovosyldiacylglycerol (SQDG) biosynthesis, glucose-1P => SQDG (module M01048, complete in this genome)
(1) D-Glucose 1-phosphate => UDP-glucose. UTP + D-Glucose 1-phosphate <=> Diphosphate + UDP-glucose (R00289, EC 2.7.7.9). Catalysed by UTP---glucose-1-phosphate uridylyltransferase: 111489253.
(2) UDP-glucose => UDP-6-sulfoquinovose. UDP-glucose + Sulfite <=> UDP-6-sulfoquinovose + H2O (R05775, EC 3.13.1.1). Catalysed by UDP-sulfoquinovose synthase: 111481211.
(3) UDP-6-sulfoquinovose + 1,2-Diacyl-sn-glycerol => Sulfoquinovosyldiacylglycerol. UDP-6-sulfoquinovose + 1,2-Diacyl-sn-glycerol <=> Sulfoquinovosyldiacylglycerol + UDP (R06867). Catalysed by sulfoquinovosyltransferase: 111470140, 111481930.

Further reactions
sn-Glycerol 3-phosphate => Glycerol. sn-Glycerol 3-phosphate + H2O <=> Glycerol + Orthophosphate (R00841, EC 3.1.3.21). Catalysed by (DL)-glycerol-3-phosphatase: 111497173.
Glycerol => sn-Glycerol 3-phosphate. ATP + Glycerol <=> ADP + sn-Glycerol 3-phosphate (R00847, EC 2.7.1.30). Catalysed by glycerol kinase: 111488147.
1,2-Diacyl-sn-glycerol => Phosphatidate. ATP + 1,2-Diacyl-sn-glycerol <=> ADP + Phosphatidate (R02240, EC 2.7.1.107). Catalysed by diacylglycerol kinase (ATP): 111468641, 111483277, 111484083, 111485730, 111492334, 111492833, 111495021.
1,2-Diacyl-3-beta-D-galactosyl-sn-glycerol => Digalactosyl-diacylglycerol. 1,2-Diacyl-3-beta-D-galactosyl-sn-glycerol + UDP-alpha-D-galactose <=> Digalactosyl-diacylglycerol + UDP (R04469, EC 2.4.1.241). Catalysed by digalactosyldiacylglycerol synthase: 111471256, 111474080, 111477776.
Digalactosyl-diacylglycerol => 1,2-Diacyl-3-beta-D-galactosyl-sn-glycerol. Digalactosyl-diacylglycerol + H2O <=> 1,2-Diacyl-3-beta-D-galactosyl-sn-glycerol + D-Galactose (R04470, EC 3.2.1.22). Catalysed by alpha-galactosidase: 111466509, 111466515, 111483287, 111484225.
1,2-Diacyl-3-beta-D-galactosyl-sn-glycerol => 1,2-Diacyl-3-O-[beta-D-galactosyl-(1->6)-beta-D-galactosyl]-sn-glycerol. 2 1,2-Diacyl-3-beta-D-galactosyl-sn-glycerol <=> 1,2-Diacyl-3-O-[beta-D-galactosyl-(1->6)-beta-D-galactosyl]-sn-glycerol + 1,2-Diacyl-sn-glycerol (R04472, EC 2.4.1.184). Catalysed by galactolipid galactosyltransferase: 111499232.
1,2-Diacyl-sn-glycerol => 1,2-Diacyl-3-beta-D-galactosyl-sn-glycerol. UDP-alpha-D-galactose + 1,2-Diacyl-sn-glycerol <=> UDP + 1,2-Diacyl-3-beta-D-galactosyl-sn-glycerol (R02691, EC 2.4.1.46). Catalysed by 1,2-diacylglycerol 3-beta-galactosyltransferase: 111465534, 111493715, 111496183.
1,2-Diacyl-sn-glycerol => Triacylglycerol. Phospholipid + 1,2-Diacyl-sn-glycerol <=> Lysophospholipid + Triacylglycerol (R05333, EC 2.3.1.158). Catalysed by phospholipid:diacylglycerol acyltransferase: 111484072, 111488585, 111494451.
D-Glyceraldehyde <=> D-Glycerate. D-Glyceraldehyde + NAD+ + H2O <=> D-Glycerate + NADH + H+ (R01752, EC 1.2.1.3). Catalysed by aldehyde dehydrogenase (NAD+): 111477050, 111477051, 111480266, 111482755, 111490731, 111491755, 111496434, 111498024; aldehyde dehydrogenase family 7 member A1: 111488616.
D-Glycerate => 3-Phospho-D-glycerate. ATP + D-Glycerate <=> ADP + 3-Phospho-D-glycerate (R01514, EC 2.7.1.31). Catalysed by D-glycerate 3-kinase: 111488631, 111497972.
Glycerol <=> D-Glyceraldehyde. Glycerol + NADP+ <=> D-Glyceraldehyde + NADPH + H+ (R01041, EC 1.1.1.2). Catalysed by alcohol dehydrogenase (NADP+): 111466251, 111470262, 111478279.

Compounds on the reference map, across all species
UDP-glucose; Acyl-CoA; sn-Glycerol 3-phosphate; D-Glucose 1-phosphate; Glycerone phosphate; Glycerol; Fatty acid; Acyl-[acyl-carrier protein]; Glycerone; 3-Phospho-D-glycerate; D-Glycerate; Phosphatidate; Triacylglycerol; D-Glyceraldehyde; 2-Phospho-D-glycerate; 1,2-Diacyl-sn-glycerol; 1-Acyl-sn-glycerol 3-phosphate; 3-Hydroxypropanal; 1-Acylglycerol; Acyl phosphate; Propane-1,3-diol; 1,2-Diacyl-3-beta-D-galactosyl-sn-glycerol; 3-D-Glucosyl-1,2-diacylglycerol; 2-Acyl-3-O-(beta-D-galactosyl)-sn-glycerol; 1,2-Diacyl-3-[3-(alpha-D-N-acetylneuraminyl)-beta-D-galactosyl]-sn-glycerol; 3-beta-D-Galactosyl-sn-glycerol; Digalactosyl-diacylglycerol; Acyl1-monogalactosyl-diacylglycerol; Diglucosyldiacylglycerol; Glycerophosphoglycoglycerolipid; Lipoteichoic acid; 1,2-Diacyl-3-alpha-D-glucosyl-sn-glycerol; alpha-Kojibiosyldiacylglycerol; UDP-6-sulfoquinovose; Sulfoquinovosyldiacylglycerol; Glycerophosphoglycoglycerolipid; Lipoteichoic acid; 1,2-Diacyl-3-O-[beta-D-galactosyl-(1->6)-beta-D-galactosyl]-sn-glycerol

Modules complete in this genome
Acylglycerol degradation (M00098)
Triacylglycerol biosynthesis (M00089)
Sulfoquinovosyldiacylglycerol (SQDG) biosynthesis, glucose-1P => SQDG (M01048)

Related pathways
Glycolysis / Gluconeogenesis; Fatty acid degradation; Glycerophospholipid metabolism
